Mitochondrial protein import

Organism: Canis familiaris
Source: Reactome R-CFA-1268020; GO: protein localization to mitochondrion (GO:0070585)

Inferred computationally, by protein orthology, from the curated human pathway; names of forms and residue numbers follow that pathway's proteins.

Parent pathway: Protein localization

Evidence (PubMed): 28765093, 19767391, 19720617, 20214493, 17696772, 19453276, 17996737, 20100523, 18174896, 17998403, 28301740

Steps (the source gives no order):

Reaction 1: PITRM1 proteolyzes mitochondrial targeting peptides (presequences)
Inputs: Mitochondrial targeting peptides
Takes place in: mitochondrial matrix
Catalysed by: PITRM1, metallopeptidase activity
Where:
  Mitochondrial targeting peptides = any of Mitochondrial targeting peptides (from inner membrane proteins), Mitochondrial targeting peptides (from matrix proteins)
  Mitochondrial targeting peptides (from inner membrane proteins) = any of NDUFB8(1-28), ATP5B(1-47) homologue A0A1B1X468, Homologues of ATP5G1(1-61), COQ2(1-34), LDHD
  Homologues of ATP5G1(1-61) = any of ATP5MC3(1-61), ATP5MC2(1-61), ATP5MC1(1-61)
  Mitochondrial targeting peptides (from matrix proteins) = any of OTC(1-32), FXN(1-41), HSCB(1-29), HSPD1(1-26)
Evidence (PubMed): 26697887, 23041349, 19962426, 21750375, 16849325

Reaction 2: TIMM9:TIMM10 transfers proteins to TIMM22
4xHC-TIMM10B + TIMM9:TIMM10:Protein + TIMM22 => TIMM9:TIMM10:TIMM10B:TIM22:Protein
Takes place in: mitochondrial inner membrane
Where:
  4xHC-TIMM10B: with L-cystine (cross-link) at 28, L-cystine (cross-link) at 32
  TIMM9:TIMM10:Protein = complex of Proteins Chaperoned by TIMM9:TIMM10, TIMM9:TIMM10
  Proteins Chaperoned by TIMM9:TIMM10 = any of SLC25A6, TIMM17A, TIMM22, LOC486776, SLC25A4, TAZ
  TIMM9:TIMM10 = complex of 4xHC-TIMM10, 4xHC-TIMM9
  4xHC-TIMM10: with L-cystine (cross-link) at 29, L-cystine (cross-link) at 33
  4xHC-TIMM9: with L-cystine (cross-link) at 28, L-cystine (cross-link) at 32
  TIMM9:TIMM10:TIMM10B:TIM22:Protein = complex of Proteins Chaperoned by TIMM9:TIMM10, TIMM9:TIMM10:TIMM10B, TIMM22
  TIMM9:TIMM10:TIMM10B = complex of 4xHC-TIMM10, 4xHC-TIMM10B, 4xHC-TIMM9
Evidence (PubMed): 14726512, 19453276, 18174896

Genes (21): A0A1B1X468, ATP5MC1, ATP5MC2, ATP5MC3, COQ2, FXN, HSCB, HSPD1, LDHD, LOC486776, NDUFB8, OTC, PITRM1, SLC25A4, SLC25A6, TAZ, TIMM10, TIMM10B, TIMM17A, TIMM22, TIMM9